Organism: Nocardiopsis alborubida. Proteins placed by automatic annotation (unreviewed entries).

Sub-pathway: UDP-alpha-D-glucuronate from UDP-alpha-D-glucose
Step 1 of 1: UDP-glucose 6-dehydrogenase (EC 1.1.1.22). Genes: HGB44_06810 (A0A7X6MAT8)
  UDP-alpha-D-glucose + 2 NAD(+) + H2O = UDP-alpha-D-glucuronate + 2 NADH + 3 H(+) [RHEA:23596]

Pathway: UDP-alpha-D-glucuronate biosynthesis (nucleotide-sugar biosynthesis) in Nocardiopsis alborubida.
